XMP biosynthesis via salvage pathway in Cereibacter changlensis JA139

Class: Purine metabolism. Proteins placed by automatic annotation (unreviewed entries).

Sub-pathway: XMP from xanthine
Step 1 of 1: xanthine phosphoribosyltransferase (EC 2.4.2.22); hypoxanthine phosphoribosyltransferase (EC 2.4.2.8). Genes: gpt (C5F48_19245, A0A2T4JQD6)
  XMP + diphosphate = xanthine + 5-phospho-alpha-D-ribose 1-diphosphate [RHEA:10800]
  IMP + diphosphate = hypoxanthine + 5-phospho-alpha-D-ribose 1-diphosphate [RHEA:17973]
  GMP + diphosphate = guanine + 5-phospho-alpha-D-ribose 1-diphosphate [RHEA:25424]
